# Cell cycle organisation > DNA replication > preinitiation > MCM replicative DNA helicase complex > associated component ETG1

Organism: Actinidia chinensis
Source: MapMan bin assignment (PLAZA 5.0)

Genes assigned to this bin (3):
- Actinidia31615
- Actinidia29749
- Actinidia33880

Identifier: 13.2.1.2.7
Parent bin: Cell cycle organisation > DNA replication > preinitiation > MCM replicative DNA helicase complex
